# Glyoxylate and dicarboxylate metabolism - Peribacillus frigoritolerans
KEGG pathway pfri00630
Organism: Peribacillus frigoritolerans (Prokaryotes > Bacteria > Bacilli > Peribacillus)
Derived from the reference map by orthology, which does not show that the pathway is active here.
Class: Metabolism > Carbohydrate metabolism

Glyoxylate cycle (module M00012, complete in this genome)
1) Acetyl-CoA + Oxaloacetate <=> Citrate. Citrate + CoA <=> Acetyl-CoA + H2O + Oxaloacetate (R00351, EC 2.3.3.5). Catalysed by 2-methylcitrate synthase: citZ (L8956_18785).
2) Citrate <=> cis-Aconitate. Citrate <=> cis-Aconitate + H2O (R01325, EC 4.2.1.3). Catalysed by aconitate hydratase A / 2-methylisocitrate dehydratase: acnA (L8956_11465).
3) cis-Aconitate <=> Isocitrate. Isocitrate <=> cis-Aconitate + H2O (R01900, EC 4.2.1.3). Catalysed by aconitate hydratase A / 2-methylisocitrate dehydratase: acnA.
4) Isocitrate => Glyoxylate. Isocitrate <=> Succinate + Glyoxylate (R00479, EC 4.1.3.1). Catalysed by isocitrate/methylisocitrate lyase: aceA (L8956_18800).
5) Acetyl-CoA + Glyoxylate <=> (S)-Malate. (S)-Malate + CoA <=> Acetyl-CoA + H2O + Glyoxylate (R00472, EC 2.3.3.9). Catalysed by malate synthase: L8956_05395, aceB (L8956_18805).
6) (S)-Malate <=> Oxaloacetate. (S)-Malate + NAD+ <=> Oxaloacetate + NADH + H+ (R00342, EC 1.1.1.37). Catalysed by malate dehydrogenase: mdh (L8956_18775).

Propanoyl-CoA metabolism, propanoyl-CoA => succinyl-CoA (module M00741, partly present)
1) Propanoyl-CoA => (S)-Methylmalonyl-CoA. ATP + Propanoyl-CoA + HCO3- <=> ADP + Orthophosphate + (S)-Methylmalonyl-CoA (R01859, EC 6.4.1.3). Catalysed by propionyl-CoA carboxylase beta subunit: L8956_10650, L8956_16670.
2) (S)-Methylmalonyl-CoA => (R)-Methylmalonyl-CoA. (R)-Methylmalonyl-CoA <=> (S)-Methylmalonyl-CoA (R02765, EC 5.1.99.1). Catalysed by methylmalonyl-CoA/ethylmalonyl-CoA epimerase: mce (L8956_16675).
3) (R)-Methylmalonyl-CoA <=> Succinyl-CoA (R00833, EC 5.4.99.2). Catalysed by methylmalonyl-CoA mutase: L8956_10655, scpA (L8956_10660), scpA (L8956_16720), L8956_16725.

Further reactions
* Acetyl-CoA => Acetoacetyl-CoA. 2 Acetyl-CoA <=> CoA + Acetoacetyl-CoA (R00238, EC 2.3.1.9). Catalysed by acetyl-CoA C-acetyltransferase: L8956_04580, L8956_10190, L8956_10200, L8956_10355, L8956_20285, L8956_20375, L8956_25800.
* (2S)-Ethylmalonyl-CoA <=> (2R)-Ethylmalonyl-CoA (R09979, EC 5.1.99.1). Catalysed by methylmalonyl-CoA/ethylmalonyl-CoA epimerase: mce.
* Glycolate + Oxygen <=> Glyoxylate + Hydrogen peroxide (R00475, EC 1.1.3.15). Catalysed by glycolate dehydrogenase FAD-linked subunit: L8956_12635, glcD (L8956_18615); glycolate dehydrogenase iron-sulfur subunit: L8956_12630, L8956_18610.
* Hydrogen peroxide => Oxygen. 2 Hydrogen peroxide <=> Oxygen + 2 H2O (R00009, EC 1.11.1.6). Catalysed by catalase: L8956_05760, katA (L8956_24070), L8956_25140, L8956_26345.
* Glyoxylate + L-Glutamate => 2-Oxoglutarate + Glycine. Glycine + 2-Oxoglutarate <=> Glyoxylate + L-Glutamate (R00372, EC 2.6.1.-). Catalysed by 2-aminoadipate transaminase: L8956_23825.
* Glyoxylate => Glycine. L-Alanine + Glyoxylate <=> Pyruvate + Glycine (R00369, EC 2.6.1.-). Catalysed by 2-aminoadipate transaminase: L8956_23825.
* Glycine => L-Serine. 5,10-Methylenetetrahydrofolate + Glycine + H2O <=> Tetrahydrofolate + L-Serine (R00945, EC 2.1.2.1). Catalysed by glycine hydroxymethyltransferase: L8956_25660.
* Hydroxypyruvate => D-Glycerate. D-Glycerate + NAD+ <=> Hydroxypyruvate + NADH + H+ (R01388, EC 1.1.1.26, 1.1.1.81). Catalysed by glyoxylate reductase: L8956_06800; glyoxylate/hydroxypyruvate/2-ketogluconate reductase: L8956_10720, L8956_20760.
* Hydroxypyruvate => D-Glycerate. D-Glycerate + NADP+ <=> Hydroxypyruvate + NADPH + H+ (R01392, EC 1.1.1.79, 1.1.1.81). Catalysed by glyoxylate/hydroxypyruvate/2-ketogluconate reductase: L8956_10720, L8956_20760.
* Glycine => Ammonia. Glycine + Tetrahydrofolate + NAD+ <=> 5,10-Methylenetetrahydrofolate + Ammonia + CO2 + NADH + H+ (R01221, EC 1.4.1.27). Catalysed by glycine cleavage system P protein (glycine dehydrogenase) subunit 1: gcvPA (L8956_16950); glycine cleavage system P protein (glycine dehydrogenase) subunit 2: gcvPB (L8956_16945); dihydrolipoyl dehydrogenase: lpdA (L8956_05730), lpdA (L8956_07595), lpdA (L8956_12530), lpdA (L8956_16745); glycine cleavage system T protein (aminomethyltransferase): gcvT (L8956_16955); glycine cleavage system H protein: gcvH (L8956_24620).
* Formate <=> CO2. Formate + NAD+ <=> H+ + CO2 + NADH (R00519, EC 1.17.1.9). Catalysed by formate dehydrogenase major subunit: fdhF (L8956_12900), fdhF (L8956_24895).
* Glycolate <=> Glyoxylate. Glycolate + NADP+ <=> Glyoxylate + NADPH + H+ (R00465, EC 1.1.1.79). Catalysed by glyoxylate/hydroxypyruvate/2-ketogluconate reductase: L8956_10720, L8956_20760.
* Glycolate => Glyoxylate. Glycolate + Acceptor <=> Glyoxylate + Reduced acceptor (R00476, EC 1.1.99.14). Catalysed by glycolate dehydrogenase FAD-linked subunit: L8956_12635, glcD; glycolate dehydrogenase iron-sulfur subunit: L8956_12630, L8956_18610.
* Glycolate <=> Glyoxylate. Glycolate + NAD+ <=> Glyoxylate + NADH + H+ (R00717, EC 1.1.1.26). Catalysed by glyoxylate reductase: L8956_06800.
* L-Glutamate => L-Glutamine. ATP + L-Glutamate + Ammonia <=> ADP + Orthophosphate + L-Glutamine (R00253, EC 6.3.1.2). Catalysed by glutamine synthetase: glnA (L8956_08880).
* D-Glycerate => 2-Phospho-D-glycerate. D-Glycerate + ATP <=> 2-Phospho-D-glycerate + ADP (R08572, EC 2.7.1.165). Catalysed by glycerate 2-kinase: L8956_12805.
* Acetate => Acetyl-CoA. ATP + Acetate + CoA <=> AMP + Diphosphate + Acetyl-CoA (R00235, EC 6.2.1.1). Catalysed by acetyl-CoA synthetase: L8956_19010, acsA (L8956_19070).
* 4-Hydroxy-2-oxoglutarate <=> Pyruvate + Glyoxylate (R00470, EC 4.1.3.42). Catalysed by 2-dehydro-3-deoxyphosphogluconate aldolase / (4S)-4-hydroxy-2-oxoglutarate aldolase: L8956_13610, L8956_13655.
* N-Formylderivatives => Formate. 10-Formyltetrahydrofolate + H2O <=> Formate + Tetrahydrofolate (R00944, EC 3.5.1.10). Catalysed by formyltetrahydrofolate deformylase: purU (L8956_26150).
* N-Formylderivatives => Formate. L-Formylkynurenine + H2O <=> Formate + L-Kynurenine (R01959, EC 3.5.1.9). Catalysed by arylformamidase: kynB (L8956_06870), kynB (L8956_20045).
* meso-Tartaric acid <=> 2-Hydroxy-3-oxosuccinate. meso-Tartaric acid + NAD+ <=> 2-Hydroxy-3-oxosuccinate + NADH + H+ (R02545, EC 1.1.1.93). Catalysed by tartrate dehydrogenase/decarboxylase / D-malate dehydrogenase: L8956_19450.
* (R,R)-Tartaric acid <=> 2-Hydroxy-3-oxosuccinate. (R,R)-Tartaric acid + NAD+ <=> 2-Hydroxy-3-oxosuccinate + NADH + H+ (R06180, EC 1.1.1.93). Catalysed by tartrate dehydrogenase/decarboxylase / D-malate dehydrogenase: L8956_19450.

Compounds on the reference map, across all species
Oxygen; CO2; Ammonia; Pyruvate; Acetyl-CoA; L-Glutamate; 2-Oxoglutarate; Hydrogen peroxide; Acetate; Oxaloacetate; Glycine; Succinate; Glyoxylate; Formate; L-Glutamine; L-Serine; Succinyl-CoA; Propanoyl-CoA; Glycerone phosphate; Butanoyl-CoA; (S)-Malate; Citrate; Glycolate; Hydroxypyruvate; 3-Phospho-D-glycerate; Oxalate; D-Glycerate; Glycolaldehyde; Isocitrate; Oxalyl-CoA; Acetoacetyl-CoA; cis-Aconitate; meso-Tartaric acid; 2-Phospho-D-glycerate; (S)-Methylmalonyl-CoA; Formyl-CoA; Crotonoyl-CoA; Pentanoyl-CoA; (R,R)-Tartaric acid; Dihydroxyfumarate; 2-Phosphoglycolate; 4-Hydroxy-2-oxoglutarate; 2-Hydroxy-3-oxopropanoate; D-Ribulose 1,5-bisphosphate; (R)-Methylmalonyl-CoA; Ethylene glycol; Mesaconate; 3-Ethylmalate; 3-Oxalomalate; 3-Propylmalate; Formyl phosphate; 2-Hydroxy-3-oxoadipate; 2-Hydroxy-3-oxosuccinate; trans-2,3-Epoxysuccinate; (R)-3-Hydroxybutanoyl-CoA; L-threo-3-Methylaspartate; L-Malyl-CoA; L-erythro-3-Methylmalyl-CoA; 2-Methylfumaryl-CoA; N-Formylderivatives; (2S)-Ethylmalonyl-CoA; (2S)-Methylsuccinyl-CoA; (2R)-Ethylmalonyl-CoA; D-Ribulose 1-phosphate

Modules complete in this genome
* Glyoxylate cycle (M00012)
* Glycine cleavage system (M00621)

Related pathways
* Glycolysis / Gluconeogenesis; Citrate cycle (TCA cycle); Pentose phosphate pathway; Ascorbate and aldarate metabolism; Fatty acid degradation; Purine metabolism; Alanine, aspartate and glutamate metabolism; Glycine, serine and threonine metabolism; Pyruvate metabolism; Carbon fixation by Calvin cycle; Vitamin B6 metabolism; Nitrogen metabolism
